Carbohydrate-active enzymes of one genome, by CAZy family (locus or protein name [GenBank protein]).
Glycoside Hydrolases (GH) in 12 proteins; GlycosylTransferases (GT) in 21 proteins; Carbohydrate Esterases (CE) in 2 proteins; Carbohydrate-Binding Modules (CBM) in 4 proteins

GH2 (1): FVP83_02660 (UidA) [QEG69190.1]
GH3 (2): FVP83_06335 (NagZ) [QEG69855.1]; FVP83_09175 [QEG70347.1]
GH23 (3): FVP83_04325 (MltF) [QEG69483.1]; FVP83_09545 (MltC) [QEG70418.1]; FVP83_03140 (fragment) [QEG69276.1]
GH24 (1): FVP83_02040 [QEG69091.1]
GH29 (1): FVP83_07500 [QEG70055.1]
GH77 (1): FVP83_04890 (MalQ) [QEG69587.1]
GH102 (1): FVP83_07135 (MltA) [QEG69993.1]
GT2 (2): FVP83_00650 [QEG68837.1]; FVP83_06660 [QEG69917.1]
GT2+GT2 (1): FVP83_01590 [QEG69008.1]
GT5 (1): FVP83_04910 (GlgA) [QEG69591.1]
GT8 (2): FVP83_06665 (fragment) [QEG69918.1]; FVP83_06670 (fragment) [QEG69919.1]
GT9 (2): FVP83_09240 (WaaF) [QEG70360.1]; FVP83_09235 (RfaC) [QEG70359.1]
GT19 (1): FVP83_02185 (LpxB) [QEG69117.1]
GT25 (4): FVP83_06650 [QEG69915.1]; FVP83_04000 [QEG69422.1]; FVP83_06655 (fragment) [QEG69916.1]; FVP83_06645 [QEG69914.1]
GT28 (1): FVP83_07910 (MurG) [QEG70132.1]
GT30 (1): FVP83_09125 [QEG70337.1]
GT35 (1): FVP83_04915 [QEG69592.1]
GT51 (2): FVP83_06200 [QEG69832.1]; FVP83_05275 (MrcB) [QEG69661.1]
GT52 (1): FVP83_09360 [QEG70382.1]
GT100 (1): FVP83_04610 (fragment) [QEG70477.1]
GTnc (1): FVP83_06900 [QEG69959.1]
CE9 (1): FVP83_04200 (NagA) [QEG69462.1]
CE11 (1): FVP83_07880 (LpxC) [QEG70126.1]
CBM48+GH13 (2): FVP83_04895 (GlgB) [QEG69588.1]; FVP83_04900 (GlgX) [QEG69589.1]
CBM50 (1): FVP83_08585 [QEG70248.1]
CBM50+CBM50 (1): FVP83_03920 [QEG69407.1]

This is Histophilus somni KLM-ASF-09.